N-glycan degradation in Scleroderma citrinum Foug A

Class: Glycan metabolism. Proteins placed by automatic annotation (unreviewed entries).

Other members. Genes: SCLCIDRAFT_104551 (A0A0C3EKW2)
